Pathway: Tyrosine metabolism - Methylobacterium indicum
KEGG pathway mind00350
Organism: Methylobacterium indicum (Prokaryotes > Bacteria > Alphaproteobacteria > Methylobacterium)
Genes are placed on KEGG's reference pathway by orthology. The organism may not use every step.
Class: Metabolism > Amino acid metabolism

Tyrosine degradation, tyrosine => homogentisate (module M00044, partly present)
1) L-Tyrosine <=> 3-(4-Hydroxyphenyl)pyruvate. L-Tyrosine + 2-Oxoglutarate <=> 3-(4-Hydroxyphenyl)pyruvate + L-Glutamate (R00734, EC 2.6.1.1, 2.6.1.9). Catalysed by aspartate aminotransferase: aatA (mvi_31240); histidinol-phosphate aminotransferase: hisC1 (mvi_08430).
2) 3-(4-Hydroxyphenyl)pyruvate => Homogentisate. 3-(4-Hydroxyphenyl)pyruvate + Oxygen <=> Homogentisate + CO2 (R02521, EC 1.13.11.27). Catalysed by 4-hydroxyphenylpyruvate dioxygenase: mvi_16000.
3) Homogentisate => 4-Maleylacetoacetate. Homogentisate + Oxygen <=> 4-Maleylacetoacetate (R02519, EC 1.13.11.5). Catalysed by homogentisate 1,2-dioxygenase: hmgA_2 (mvi_47110), hmgA_1 (mvi_01060).
4) 4-Maleylacetoacetate <=> 4-Fumarylacetoacetate (R03181, EC 5.2.1.2). Catalysed by maleylacetoacetate isomerase: maiA (mvi_01030).
5) 4-Fumarylacetoacetate => Acetoacetate + Fumarate. Acetoacetate + Fumarate <=> 4-Fumarylacetoacetate + H2O (R01364, EC 3.7.1.2). Catalysed by fumarylacetoacetase: fahA_2 (mvi_47120), fahA_1 (mvi_01040); fumarylacetoacetate (FAA) hydrolase: mvi_37810.

Further reactions
3,4-Dihydroxy-L-phenylalanine => Dopamine. 3,4-Dihydroxy-L-phenylalanine <=> Dopamine + CO2 (R02080, EC 4.1.1.28). Catalysed by aromatic-L-amino-acid/L-tryptophan decarboxylase: mvi_36360.
L-Tyrosine => Tyramine. L-Tyrosine <=> Tyramine + CO2 (R00736, EC 4.1.1.28). Catalysed by aromatic-L-amino-acid/L-tryptophan decarboxylase: mvi_36360.
Tyramine => 4-Hydroxyphenylacetaldehyde. Tyramine + H2O + Oxygen <=> 4-Hydroxyphenylacetaldehyde + Ammonia + Hydrogen peroxide (R02382, EC 1.4.3.4). Catalysed by monoamine oxidase: mvi_59280.
3-Fumarylpyruvate => Pyruvate + Fumarate. 3-Fumarylpyruvate + H2O <=> Fumarate + Pyruvate (R01085, EC 3.7.1.20). Catalysed by fumarylpyruvate hydrolase: mvi_29110.
2,4-Dihydroxyhept-2-enedioate => Succinate semialdehyde. Succinate semialdehyde + Pyruvate <=> 2,4-Dihydroxyhept-2-enedioate (R01647, EC 4.1.2.52). Catalysed by 4-hydroxy-2-oxoheptanedioate aldolase: mvi_12580, hpcH (mvi_42170).
Succinate semialdehyde => Succinate. Succinate semialdehyde + NAD+ + H2O <=> Succinate + NADH + H+ (R00713, EC 1.2.1.16). Catalysed by succinate-semialdehyde dehydrogenase / glutarate-semialdehyde dehydrogenase: gabD-1 (mvi_09880), mvi_11480.
Succinate semialdehyde => Succinate. Succinate semialdehyde + NADP+ + H2O <=> Succinate + NADPH + H+ (R00714, EC 1.2.1.16, 1.2.1.79). Catalysed by succinate-semialdehyde dehydrogenase / glutarate-semialdehyde dehydrogenase: gabD-1, mvi_11480.
Dopamine => 3,4-Dihydroxyphenylacetaldehyde. Dopamine + H2O + Oxygen <=> 3,4-Dihydroxyphenylacetaldehyde + Ammonia + Hydrogen peroxide (R04300, EC 1.4.3.4). Catalysed by monoamine oxidase: mvi_59280.
3-Methoxytyramine => 3-Methoxy-4-hydroxyphenylacetaldehyde. 3-Methoxytyramine + H2O + Oxygen <=> 3-Methoxy-4-hydroxyphenylacetaldehyde + Hydrogen peroxide + Ammonia (R04890, EC 1.4.3.4). Catalysed by monoamine oxidase: mvi_59280.
L-Noradrenaline => 3,4-Dihydroxymandelaldehyde. L-Noradrenaline + H2O + Oxygen <=> 3,4-Dihydroxymandelaldehyde + Ammonia + Hydrogen peroxide (R02532, EC 1.4.3.4). Catalysed by monoamine oxidase: mvi_59280.
L-Normetanephrine => 3-Methoxy-4-hydroxyphenylglycolaldehyde. L-Normetanephrine + H2O + Oxygen <=> 3-Methoxy-4-hydroxyphenylglycolaldehyde + Ammonia + Hydrogen peroxide (R04893, EC 1.4.3.4). Catalysed by monoamine oxidase: mvi_59280.
L-Adrenaline => 3,4-Dihydroxymandelaldehyde. L-Adrenaline + H2O + Oxygen <=> 3,4-Dihydroxymandelaldehyde + Methylamine + Hydrogen peroxide (R02919, EC 1.4.3.4). Catalysed by monoamine oxidase: mvi_59280.
L-Metanephrine => 3-Methoxy-4-hydroxyphenylglycolaldehyde. L-Metanephrine + H2O + Oxygen <=> 3-Methoxy-4-hydroxyphenylglycolaldehyde + Hydrogen peroxide + Methylamine (R04894, EC 1.4.3.4). Catalysed by monoamine oxidase: mvi_59280.
(R)-3-(4-Hydroxyphenyl)lactate <=> 3-(4-Hydroxyphenyl)pyruvate. (R)-3-(4-Hydroxyphenyl)lactate + NAD+ <=> 3-(4-Hydroxyphenyl)pyruvate + NADH + H+ (R03337, EC 1.1.1.237). Catalysed by hydroxycarboxylate dehydrogenase B: mvi_46040.
(R)-3-(4-Hydroxyphenyl)lactate <=> 3-(4-Hydroxyphenyl)pyruvate. (R)-3-(4-Hydroxyphenyl)lactate + NADP+ <=> 3-(4-Hydroxyphenyl)pyruvate + NADPH + H+ (R03339, EC 1.1.1.237). Catalysed by hydroxycarboxylate dehydrogenase B: mvi_46040.
3,4-Dihydroxyphenylethyleneglycol <=> 3,4-Dihydroxymandelaldehyde. 3,4-Dihydroxyphenylethyleneglycol + NAD+ <=> 3,4-Dihydroxymandelaldehyde + NADH + H+ (R04880, EC 1.1.1.1). Catalysed by alcohol dehydrogenase: mvi_54080; S-(hydroxymethyl)glutathione dehydrogenase / alcohol dehydrogenase: adhC2 (mvi_53080).

Compounds on the reference map, across all species
Pyruvate; Succinate; L-Tyrosine; Fumarate; Phenol; Acetoacetate; Succinate semialdehyde; 3,4-Dihydroxy-L-phenylalanine; Tyramine; Hydroquinone; Homogentisate; L-Noradrenaline; 2,5-Dihydroxybenzoate; 4-Hydroxyphenylacetate; L-Adrenaline; 4-Coumarate; Dopaquinone; 4-Maleylacetoacetate; 3,5-Diiodo-L-tyrosine; 4-Fumarylacetoacetate; 3,4-Dihydroxyphenylacetate; 3-(4-Hydroxyphenyl)pyruvate; Maleic acid; L-Dopachrome; Thyroxine; Rosmarinate; Maleylpyruvate; N-Methyltyramine; Triiodothyronine; 3-Fumarylpyruvate; 3-Iodo-L-tyrosine; 2-Oxohept-3-enedioate; 4-Chlorophenylacetate; Dopamine; 4-Hydroxyphenylacetaldehyde; (R)-3-(4-Hydroxyphenyl)lactate; 3,4-Dihydroxyphenylacetaldehyde; 3-(3,4-Dihydroxyphenyl)pyruvate; 5-Carboxy-2-oxohept-3-enedioate; 5,6-Dihydroxyindole-2-carboxylate; 5-Carboxymethyl-2-hydroxymuconate; 3-Amino-3-(4-hydroxyphenyl)propanoate; 2-Hydroxy-5-carboxymethylmuconate semialdehyde; 4-(L-Alanin-3-yl)-2-hydroxy-cis,cis-muconate 6-semialdehyde; 5-(L-Alanin-3-yl)-2-hydroxy-cis,cis-muconate 6-semialdehyde; 4-Hydroxyphenylacetyl-CoA; 2-Hydroxy-3-(4-hydroxyphenyl)propenoate; 3,4-Dihydroxyphenylethyleneglycol; 3,4-Dihydroxymandelaldehyde; 5,6-Dihydroxyindole; Indole-5,6-quinone; 3,4-Dihydroxymandelate; 3-Methoxy-4-hydroxyphenylacetaldehyde; Homovanillate; 3-Methoxy-4-hydroxyphenylglycolaldehyde; 3-Methoxy-4-hydroxymandelate; Gentisate aldehyde; 3-Methoxytyramine; L-Metanephrine; L-Normetanephrine; 3-Hydroxyphenylacetate; 3-Methoxy-4-hydroxyphenylethyleneglycol; 4-Hydroxyphenylacetylglutamic acid; p-Hydroxyphenylacetylglycine; 2-Hydroxyhepta-2,4-dienedioate; 2-Carboxy-2,3-dihydro-5,6-dihydroxyindole; 4-Hydroxyphenylethanol; Salidroside; Stizolobate; Stizolobinate; Hordenine; 2,4-Dihydroxyhept-2-enedioate; 3,4-Dihydroxyphenylpropanoate; Cysteinyldopa; Phaeomelanin; Eumelanin; 5,6-Indolequinone-2-carboxylic acid; (R)-3-(3,4-Dihydroxyphenyl)lactate

Related pathways
Citrate cycle (TCA cycle); Phenylalanine metabolism; Phenylalanine, tyrosine and tryptophan biosynthesis; Pyruvate metabolism; Dioxin degradation; Butanoate metabolism
